Oxidoreductases: acting on the aldehyde or oxo group of donors (EC 1.2) in the metabolic network rhea_THEMA of Thermotoga maritima (strain ATCC 43589 / DSM 3109 / JCM 10099 / NBRC 100826 / MSB8)

- pyruvate synthase: 2 oxidized [2Fe-2S]-[ferredoxin] + CoA + pyruvate <=> 2 reduced [2Fe-2S]-[ferredoxin] + acetyl-CoA + CO2 [generic compartment 1]. Genes: TM_0017 or TM_0018 or TM_0015. EC 1.2.7.1
- glyceraldehyde-3-phosphate dehydrogenase (phosphorylating): (2R)-3-phospho-glyceroyl phosphate + NADH + H(+) <=> NAD(+) + D-glyceraldehyde 3-phosphate + phosphate [generic compartment 1]. Genes: TM_0688. EC 1.2.1.12
- N-acetyl-gamma-glutamyl-phosphate reductase: N-acetyl-L-glutamate 5-semialdehyde + NADP(+) + phosphate <=> NADPH + N-acetyl-L-glutamyl 5-phosphate + H(+) [generic compartment 1]. Genes: TM_1782. EC 1.2.1.38
- glutamate-5-semialdehyde dehydrogenase: L-glutamate 5-semialdehyde + NADP(+) + phosphate <=> L-glutamyl 5-phosphate + NADPH + H(+) [generic compartment 1]. Genes: TM_0293. EC 1.2.1.41
